Cholesterol metabolism in Bacteroides ovatus ERR2230063
Subsystem of AGORA2 Bacteroides ovatus ERR2230063, a genome-scale metabolic model of Bacteroides ovatus ERR2230063, version 2.01. It holds 4 reactions and 3 genes.

reaction | equation | compartment | EC | gene rule | PMID
DMATT: Dimethylallyltranstransferase | Dimethylallyl diphosphate + Isopentenyl diphosphate -> Geranyl diphosphate + Diphosphate | cytosol | 2.5.1.1 | ERR2230063.contigs.RAST.CDS.3525 and unknown genes | -
GRTT: Geranyltranstransferase | Geranyl diphosphate + Isopentenyl diphosphate -> Farnesyl diphosphate + Diphosphate | cytosol | 2.5.1.10 | unknown genes and ERR2230063.contigs.RAST.CDS.3525 | -
FRTT: Farnesyltranstransferase | Farnesyl diphosphate + Isopentenyl diphosphate -> 2-trans,6-trans,10-trans-geranylgeranyl diphosphate(3-) + Diphosphate | cytosol | 2.5.1.29 | ERR2230063.contigs.RAST.CDS.3525 | -
FT: Farnesyltranstransferase (Trans, Trans, Cis-Geranylgeranyl Diphosphate-Generating) | Farnesyl diphosphate + Isopentenyl diphosphate -> Diphosphate + trans,trans,cis-Geranylgeranyl diphosphate | cytosol | 2.5.1.- | ERR2230063.contigs.RAST.CDS.5271 or ERR2230063.contigs.RAST.CDS.4692 | -